One subsystem of Path2Models BMID000000141591, a genome-scale metabolic model of Rickettsia montanensis (strain OSU 85-930): 4 reactions and 2 genes.
The model assigns no subsystems; reactions are grouped by the KEGG pathway of their KEGG reaction, so a group may be only a fragment of its pathway. Arrows are two-way because the pipeline did not curate directions.

1. protein N6-(octanoyl)lysine:sulfur sulfurtransferase, EC 2.8.1.8
   2 5'-deoxyadenosine + 2 L-methionine zwitterion + a [lipoyl-carrier protein] N6-lipoyl-L-lysine <=> 2 S-adenosyl-L-methionine + Protein N6-(octanoyl)lysine + 2 a sulfur acceptor  (intracellular)
   Genes: MCI_02975

2. octanoyl-[acp]:protein N6-octanoyltransferase, EC 2.3.1.181
   apoprotein + octanoyl-[acyl-carrier protein] <=> Protein N6-(octanoyl)lysine + holo-[acyl-carrier protein]  (intracellular)
   Genes: MCI_04075

3. lipoyl-[acp]:protein N6-lipoyltransferase, EC 2.3.1.181
   holo-[acyl-carrier protein] + a [lipoyl-carrier protein] N6-lipoyl-L-lysine <=> Lipoyl-[acp] + apoprotein  (intracellular)
   Genes: MCI_04075

4. octanoyl-[acp]:sulfur sulfurtransferase, EC 2.8.1.8
   2 5'-deoxyadenosine + 2 L-methionine zwitterion + Lipoyl-[acp] <=> 2 S-adenosyl-L-methionine + 2 a sulfur acceptor + octanoyl-[acyl-carrier protein]  (intracellular)
   Genes: MCI_02975

Subsystem: Lipoic acid metabolism